L-phenylalanine biosynthesis in Parapontixanthobacter aurantiacus

Class: Amino-acid biosynthesis. Proteins placed by automatic annotation (unreviewed entries).

Sub-pathway: phenylpyruvate from prephenate
Step 1 of 1: prephenate dehydratase (EC 4.2.1.51). Genes: GRI38_10420 (A0A844ZL83)
  prephenate + H(+) = 3-phenylpyruvate + CO2 + H2O [RHEA:21648]
